Organism: Halopiger aswanensis. Proteins placed by automatic annotation (unreviewed entries).

Sub-pathway: heme O from protoheme
Step 1 of 1: heme o synthase (EC 2.5.1.141). Genes: ctaB (ATJ93_0759, A0A419WQS1)
  heme b + (2E,6E)-farnesyl diphosphate + H2O = Fe(II)-heme o + diphosphate [RHEA:28070]

Pathway: heme O biosynthesis (porphyrin-containing compound metabolism) in Halopiger aswanensis.
